A KEGG organism pathway
Organism: Bipolaris oryzae (Eukaryotes > Fungi > Ascomycetes > Dothideomycetes)
The steps and any description are KEGG's general ones. This genome's genes are matched to them by orthology.

[Reaction sequence 1]
(1) Propanoyl-CoA <=> Propenoyl-CoA. Propanoyl-CoA + Oxygen <=> Propenoyl-CoA + Hydrogen peroxide (R12356, EC 1.3.3.6). Catalysed by acyl-CoA oxidase: COCMIDRAFT_32645, COCMIDRAFT_35486, COCMIDRAFT_94049.
(2) Propenoyl-CoA <=> 3-Hydroxypropionyl-CoA. 3-Hydroxypropionyl-CoA <=> Propenoyl-CoA + H2O (R03045, EC 4.2.1.17, 4.2.1.-). Catalysed by enoyl-CoA hydratase: COCMIDRAFT_39218; multifunctional beta-oxidation protein: COCMIDRAFT_7403.
(3) 3-Hydroxypropionyl-CoA <=> 3-Hydroxypropanoate. 3-Hydroxypropanoate + CoA <=> 3-Hydroxypropionyl-CoA + H2O (R03158, EC 3.1.2.4). Catalysed by 3-hydroxyisobutyryl-CoA hydrolase: COCMIDRAFT_83407.
(4) 3-Hydroxypropanoate <=> 3-Oxopropanoate. 3-Hydroxypropanoate + NAD+ <=> 3-Oxopropanoate + NADH + H+ (R01608, EC 1.1.1.59). Catalysed by 3-hydroxyisobutyrate/3-hydroxypropionate dehydrogenase: COCMIDRAFT_81061, COCMIDRAFT_98672, COCMIDRAFT_9903, COCMIDRAFT_99274.
(5) 3-Oxopropanoate => Acetyl-CoA. 3-Oxopropanoate + CoA + NAD+ <=> Acetyl-CoA + CO2 + NADH + H+ (R00705, EC 1.2.1.18, 1.2.1.27). Catalysed by malonate-semialdehyde dehydrogenase (acetylating) / methylmalonate-semialdehyde dehydrogenase: COCMIDRAFT_6227. Alternatively: 3-Oxopropanoate + CoA + NADP+ <=> Acetyl-CoA + CO2 + NADPH + H+ (R00706, EC 1.2.1.18). Catalysed by malonate-semialdehyde dehydrogenase (acetylating) / methylmalonate-semialdehyde dehydrogenase: COCMIDRAFT_6227.

[Further reactions]
  beta-Alanine <=> 3-Oxopropanoate. beta-Alanine + 2-Oxoglutarate <=> 3-Oxopropanoate + L-Glutamate (R00908, EC 2.6.1.19). Catalysed by 4-aminobutyrate aminotransferase: COCMIDRAFT_86789; 4-aminobutyrate aminotransferase / (S)-3-amino-2-methylpropionate transaminase: COCMIDRAFT_101536.
  beta-Alanine => Pantothenate. ATP + (R)-Pantoate + beta-Alanine <=> AMP + Diphosphate + Pantothenate (R02473, EC 6.3.2.1). Catalysed by pantoate--beta-alanine ligase: COCMIDRAFT_21942.
  L-Aspartate => beta-Alanine. L-Aspartate <=> beta-Alanine + CO2 (R00489, EC 4.1.1.15). Catalysed by glutamate decarboxylase: COCMIDRAFT_105627, COCMIDRAFT_109402, COCMIDRAFT_81931.
  5,6-Dihydrouracil <=> 3-Ureidopropionate. 5,6-Dihydrouracil + H2O <=> 3-Ureidopropionate (R02269, EC 3.5.2.2). Catalysed by dihydropyrimidinase: COCMIDRAFT_85814.
  Spermine => Spermidine + 3-Aminopropanal. Spermine + Oxygen + H2O <=> Spermidine + 3-Aminopropanal + Hydrogen peroxide (R09076, EC 1.5.3.16). Catalysed by polyamine oxidase: COCMIDRAFT_96363.
  3-Aminopropanal => beta-Alanine. 3-Aminopropanal + NAD+ + H2O <=> beta-Alanine + NADH + H+ (R00904, EC 1.2.1.3). Catalysed by aldehyde dehydrogenase (NAD+): COCMIDRAFT_29981, COCMIDRAFT_30502, COCMIDRAFT_30862, COCMIDRAFT_32888, COCMIDRAFT_37529, COCMIDRAFT_38931, COCMIDRAFT_7394, COCMIDRAFT_7628, COCMIDRAFT_8129, COCMIDRAFT_81305, COCMIDRAFT_8285, COCMIDRAFT_95216.
  Spermidine => 1,3-Diaminopropane + 4-Aminobutyraldehyde. Spermidine + Oxygen + H2O <=> 1,3-Diaminopropane + 4-Aminobutyraldehyde + Hydrogen peroxide (R01914, EC 1.5.3.14). Catalysed by polyamine oxidase: COCMIDRAFT_96363.
  4-Aminobutyraldehyde => 4-Aminobutanoate. 4-Aminobutyraldehyde + NAD+ + H2O <=> 4-Aminobutanoate + NADH + H+ (R02549, EC 1.2.1.3). Catalysed by aldehyde dehydrogenase (NAD+): COCMIDRAFT_29981, COCMIDRAFT_30502, COCMIDRAFT_30862, COCMIDRAFT_32888, COCMIDRAFT_37529, COCMIDRAFT_38931, COCMIDRAFT_7394, COCMIDRAFT_7628, COCMIDRAFT_8129, COCMIDRAFT_81305, COCMIDRAFT_8285, COCMIDRAFT_95216.
  1,3-Diaminopropane => 3-Aminopropanal. 1,3-Diaminopropane + Oxygen + H2O <=> 3-Aminopropanal + Ammonia + Hydrogen peroxide (R03139, EC 1.4.3.21). Catalysed by primary-amine oxidase: COCMIDRAFT_100833, COCMIDRAFT_1598, COCMIDRAFT_2110, COCMIDRAFT_29138, COCMIDRAFT_33548.

[Compounds on the reference map, across all species]
Acetyl-CoA; L-Aspartate; Malonyl-CoA; beta-Alanine; Propanoyl-CoA; Uracil; L-Histidine; 3-Oxopropanoate; Spermidine; 4-Aminobutanoate; Malonate; Carnosine; 5,6-Dihydrouracil; 4-Aminobutyraldehyde; Spermine; Propynoate; Pantothenate; Propenoyl-CoA; 1,3-Diaminopropane; 3-Hydroxypropanoate; N-Acetyl-beta-alanine; beta-Alanyl-N(pi)-methyl-L-histidine; beta-Alanyl-CoA; 3-Ureidopropionate; D-4'-Phosphopantothenate; Quinolinate; beta-Alanyl-L-arginine; beta-Alanyl-L-lysine; 3-Aminopropanal; 3-Hydroxypropionyl-CoA; beta-Nitropropanoate; 3-Aminopropiononitrile

Name of this pathway: beta-Alanine metabolism - Bipolaris oryzae
KEGG pathway bor00410
Class: Metabolism > Metabolism of other amino acids

[Modules complete in this genome]
  Malonate semialdehyde pathway, propanoyl-CoA => acetyl-CoA (M00013)

[Related pathways]
  Fatty acid biosynthesis; Pyrimidine metabolism; Alanine, aspartate and glutamate metabolism; Arginine and proline metabolism; Cyanoamino acid metabolism; Propanoate metabolism; Pantothenate and CoA biosynthesis
